Alginate biosynthesis in Mariniflexile fucanivorans

Class: Glycan biosynthesis. Proteins placed by automatic annotation (unreviewed entries).

Other members. Genes: EV196_10770 (A0A4R1REM2)
